Pathway: Folate transport and metabolism - Candidatus Planktophila vernalis
KEGG pathway pvn04981
Organism: Candidatus Planktophila vernalis (Prokaryotes > Bacteria > Actinomycetota > Planktophila)
The steps and any description are KEGG's general ones. This genome's genes are matched to them by orthology.
Class: Organismal Systems > Digestive system

## Genes
* A7sIIA15_06185: 5-formyltetrahydrofolate cyclo-ligase [K01934; EC 6.3.3.2]
* A7sIIA15_01610: glycine hydroxymethyltransferase [K00600; EC 2.1.2.1]
* A7sIIA15_04935: 5-methyltetrahydrofolate--homocysteine methyltransferase [K00548; EC 2.1.1.13]
* A7sIIA15_05045: 5-methyltetrahydrofolate--homocysteine methyltransferase [K00548; EC 2.1.1.13]
